GMP biosynthesis in Loktanella atrilutea

Class: Purine metabolism. Proteins placed by automatic annotation (unreviewed entries).

Sub-pathway: GMP from XMP (L-Gln route)
Step 1 of 1: GMP synthase (glutamine-hydrolyzing) (EC 6.3.5.2). Genes: guaA (SAMN05444339_101440, A0A1M4TPY9)
  XMP + L-glutamine + ATP + H2O = GMP + L-glutamate + AMP + diphosphate + 2 H(+) [RHEA:11680]
